L-valine biosynthesis in Calidithermus roseus

Class: Amino-acid biosynthesis. Proteins placed by automatic annotation (unreviewed entries).

Sub-pathway: L-valine from pyruvate
Step 1 of 4: acetolactate synthase (EC 2.2.1.6). Genes: ilvH (Mrose_00246, A0A399EYM1), ilvB (Mrose_00245, A0A399F1T8)
  2 pyruvate + H(+) = (2S)-2-acetolactate + CO2 [RHEA:25249]
Step 2 of 4: ketol-acid reductoisomerase (NADP(+)) (EC 1.1.1.86); ketol-acid reductoisomerase [NAD(P)(+)] (EC 1.1.1.383). Genes: ilvC (Mrose_00247, A0A399F044)
  (2R)-2,3-dihydroxy-3-methylbutanoate + NADP(+) = (2S)-2-acetolactate + NADPH + H(+) [RHEA:22068]
  (2R,3R)-2,3-dihydroxy-3-methylpentanoate + NADP(+) = (S)-2-ethyl-2-hydroxy-3-oxobutanoate + NADPH + H(+) [RHEA:13493]
Step 3 of 4: dihydroxy-acid dehydratase (EC 4.2.1.9). Genes: ilvD (Mrose_02040, A0A399ET89)
  (2R)-2,3-dihydroxy-3-methylbutanoate = 3-methyl-2-oxobutanoate + H2O [RHEA:24809]
  (2R,3R)-2,3-dihydroxy-3-methylpentanoate = (S)-3-methyl-2-oxopentanoate + H2O [RHEA:27694]
Step 4 of 4: branched-chain-amino-acid transaminase (EC 2.6.1.42). Genes: ilvE (Mrose_00739, A0A399EZ79)
  L-valine + 2-oxoglutarate = 3-methyl-2-oxobutanoate + L-glutamate [RHEA:24813]
  L-isoleucine + 2-oxoglutarate = (S)-3-methyl-2-oxopentanoate + L-glutamate [RHEA:24801]
  L-leucine + 2-oxoglutarate = 4-methyl-2-oxopentanoate + L-glutamate [RHEA:18321]
